Phosphatidylethanolamine biosynthesis in Streptomyces finlayi

Class: Phospholipid metabolism. Proteins placed by automatic annotation (unreviewed entries).

Sub-pathway: phosphatidylethanolamine from CDP-diacylglycerol
Step 2 of 2: phosphatidylserine decarboxylase (EC 4.1.1.65). Genes: psd (F0344_03885, A0A7G7BEU1)
  a 1,2-diacyl-sn-glycero-3-phospho-L-serine + H(+) = a 1,2-diacyl-sn-glycero-3-phosphoethanolamine + CO2 [RHEA:20828]
